One subsystem of EMBL GEMs Xanthomonas maliensis M97, a genome-scale metabolic model of Xanthomonas maliensis M97: 20 reactions and 15 genes.
The model file names no subsystems; reactions are grouped by the subsystem or pathway that their identifiers have in BiGG, VMH, KEGG or MetaCyc, so a group may be only a fragment of its pathway.

- D-Arabinose 5-phosphate + H2O + Phosphoenolpyruvate → 3-Deoxy-D-manno-octulosonate 8-phosphate + Phosphate in the cytosol. 3-deoxy -D-manno-octulosonic -acid 8-phosphate synthase (EC 2.5.1.55), encoded by WP_022972962.1.
- H2O + 3-Deoxy-D-manno-octulosonate 8-phosphate → 3-Deoxy-D-manno-2-octulosonate + Phosphate in the cytosol. 3-deoxy-manno-octulosonate-8-phosphatase (EC 3.1.3.45), encoded by WP_022974185.1.
- CTP + 3-Deoxy-D-manno-2-octulosonate → CMP-3-deoxy-D-manno-octulosonate + Diphosphate in the cytosol. 3-deoxy-manno-octulosonate cytidylyltransferase (EC 2.7.7.38), encoded by WP_022974209.1.
- CMP-3-deoxy-D-manno-octulosonate + 2,3,2'3'-Tetrakis(beta-hydroxymyristoyl)-D-glucosaminyl-1,6-beta-D-glucosamine 1,4'-bisphosphate → CMP + H+ + KDO-lipid IV(A) in the cytosol. 3-deoxy-D-manno-octulosonic acid transferase (EC 2.4.99.12), encoded by WP_022972162.1.
- CMP-3-deoxy-D-manno-octulosonate + KDO-lipid IV(A) → CMP + H+ + KDO(2)-lipid IV(A) in the cytosol. 3-deoxy-D-manno-octulosonic acid transferase (EC 2.4.99.13), encoded by WP_022972162.1.
- Dodecanoyl-ACP (n-C12:0ACP) + KDO(2)-lipid IV(A) → Acyl carrier protein + KDO(2)-lipid IV(A) with laurate in the cytosol. Endotoxin Synthesis (lauroyl transferase) (EC 2.3.1.241), encoded by WP_022972163.1 or WP_022972855.1.
- (R)-3-Hydroxytetradecanoyl-[acyl-carrier protein] + UDP-N-acetyl-D-glucosamine ⇌ Acyl carrier protein + UDP-3-O-(3-hydroxytetradecanoyl)-N-acetylglucosamine in the cytosol. UDP-N-acetylglucosamine acyltransferase (EC 2.3.1.129), encoded by WP_022973460.1.
- H2O + UDP-3-O-(3-hydroxytetradecanoyl)-N-acetylglucosamine → Acetate + UDP-3-O-(3-hydroxytetradecanoyl)-D-glucosamine in the cytosol. UDP-3-O-acetylglucosamine deacetylase (EC 3.5.1.108), no gene assigned.
- (R)-3-Hydroxytetradecanoyl-[acyl-carrier protein] + UDP-3-O-(3-hydroxytetradecanoyl)-D-glucosamine → Acyl carrier protein + H+ + UDP-2,3-bis(3-hydroxytetradecanoyl)glucosamine in the cytosol. UDP-3-O-(3-hydroxymyristoyl)glucosamine acyltransferase (EC 2.3.1.191), encoded by WP_022973462.1.
- 2,3-Bis(3-hydroxytetradecanoyl)-beta-D-glucosaminyl 1-phosphate + UDP-2,3-bis(3-hydroxytetradecanoyl)glucosamine → H+ + Lipid A Disaccharide + UDP in the cytosol. Lipid A disaccaride synthase (EC 2.4.1.182), encoded by WP_022973459.1.
- ATP + Lipid A Disaccharide → ADP + H+ + 2,3,2'3'-Tetrakis(beta-hydroxymyristoyl)-D-glucosaminyl-1,6-beta-D-glucosamine 1,4'-bisphosphate in the cytosol. Tetraacyldisaccharide 4'kinase (EC 2.7.1.130), encoded by WP_022974211.1.
- H2O + UDP-2,3-bis(3-hydroxytetradecanoyl)glucosamine → 2 H+ + 2,3-Bis(3-hydroxytetradecanoyl)-beta-D-glucosaminyl 1-phosphate + UMP in the cytosol. UDP-sugar hydrolase (EC 3.6.1.54), encoded by WP_022974506.1 or WP_031339980.1.
- KDO(2)-lipid IV(A) with laurate + Myristoyl-ACP (n-C14:0ACP) → Acyl carrier protein + KDO(2)-lipid (A) in the cytosol. Endotoxin Synthesis (myristoyl transferase) (EC 2.3.1.243), no gene assigned.
- ATP [cytosol] + H2O [cytosol] + KDO(2)-lipid (A) [cytosol] → ADP [cytosol] + H+ [cytosol] + Phosphate [cytosol] + KDO(2)-lipid (A) [periplasm]. Lipid A transport via ABC system (periplasm), encoded by WP_022973759.1 or WP_031340759.1.
- KDO(2)-lipid (A) + Phosphatidylethanolamine (dihexadec-9enoyl, n-C16:1) → 1,2-Diacyl-sn-glycerol (dihexadec-9-enoyl, n-C16:1) + Phosphoethanolamine KDO(2)-lipid (A) in the periplasm. Phosphoethanolamine transferase (c-C16:1), encoded by WP_022974526.1.
- ATP [cytosol] + H2O [cytosol] + Phosphoethanolamine KDO(2)-lipid (A) [periplasm] → ADP [cytosol] + H+ [cytosol] + Phosphate [cytosol] + Phosphoethanolamine KDO(2)-lipid (A) [extracellular space]. Phosphoethanolamine lipid A transport via ABC system (periplasm to extracellular), no gene assigned.
- Cis-hexadec-9-enoyl-[acyl-carrier protein] (n-C16:1) + KDO(2)-lipid IV(A) → Acyl carrier protein + KDO(2)-lipid IV(A) with palmitoleoyl in the cytosol. Endotoxin Synthesis (palmitoleoyl ACP), encoded by WP_022972163.1 or WP_022972855.1.
- KDO(2)-lipid IV(A) with palmitoleoyl + Myristoyl-ACP (n-C14:0ACP) → Acyl carrier protein + Cold adapted KDO(2)-lipid (A) in the cytosol. Endotoxin Synthesis (myristoyl transferase), no gene assigned.
- ATP [cytosol] + H2O [cytosol] + Cold adapted KDO(2)-lipid (A) [cytosol] → ADP [cytosol] + H+ [cytosol] + Phosphate [cytosol] + Cold adapted KDO(2)-lipid (A) [periplasm]. Lipid (cold) A transport via ABC system (periplasm), encoded by WP_031340759.1.
- Cold adapted KDO(2)-lipid (A) [periplasm] → Cold adapted KDO(2)-lipid (A) [extracellular space]. Cold lipid A transport via vector (periplasm to extracellular), no gene assigned.

Subsystem: Lipopolysaccharide Biosynthesis / Recycling